MapMan bin: Protein modification > phosphorylation > protein serine/threonine phosphatase superfamily > PPP Fe-Zn-dependent phosphatase families > PP4-class phosphatase complex > regulatory component PP4R3
Species: Tripterygium wilfordii
Database: MapMan bin assignment (PLAZA 5.0)
Identifier: 18.4.25.1.3.3
Parent bin: Protein modification > phosphorylation > protein serine/threonine phosphatase superfamily > PPP Fe-Zn-dependent phosphatase families > PP4-class phosphatase complex

Genes assigned to this bin (3):
- TWI09G0948
- TWI53G0399
- TWI73G1014
